# Peroxisome - Sanguibacter biliveldensis
KEGG pathway sbil04146
Organism: Sanguibacter biliveldensis (Prokaryotes > Bacteria > Actinomycetota > Sanguibacter)
Derived from the reference map by orthology, which does not show that the pathway is active here.
Only part of this genome's gene assignments is listed here.
Class: Cellular Processes > Transport and catabolism

Peroxisomes are essential organelles that play a key role in redox signalling and lipid homeostasis. They contribute to many crucial metabolic processes such as fatty acid oxidation, biosynthesis of ether lipids and free radical detoxification. The biogenesis of peroxisomes starts with the early peroxins PEX3, PEX16 and PEX19 and proceeds via several steps. The import of membrane proteins into peroxisomes needs PEX19 for recognition, targeting and insertion via docking at PEX3. Matrix proteins in the cytosol are recognized by peroxisomal targeting signals (PTS) and transported to the docking complex at the peroxisomal membrane. Peroxisomes' deficiencies lead to severe and often fatal inherited peroxisomal disorders (PD). PDs are usually classified in two groups. The first group is disorders of peroxisome biogenesis which include Zellweger syndrome, and the second group is single peroxisomal enzyme deficiencies.

Genes:
* SANBI_003705: NADP-dependent isocitrate dehydrogenase [K00031; EC 1.1.1.42]
* SANBI_003393: acyl-CoA dehydrogenase [K00232; EC 1.3.3.6]
* SANBI_001917: FAD-binding oxidoreductase [K00803; EC 2.5.1.26]
* SANBI_001503: AMP-dependent synthetase/ligase [K01897; EC 6.2.1.3]
* SANBI_001740: AMP-binding protein [K01897; EC 6.2.1.3]
* SANBI_002390: AMP-binding protein [K01897; EC 6.2.1.3]
* nudC (SANBI_002723): (GenBank) NAD(+) diphosphatase [K03426; EC 3.6.1.22]
* SANBI_001895: catalase [K03781; EC 1.11.1.6]
* SANBI_002200: catalase [K03781; EC 1.11.1.6]
* SANBI_000137: superoxide dismutase [K04564; EC 1.15.1.1]
* SANBI_001494: superoxide dismutase [K04564; EC 1.15.1.1]
